One subsystem of AGORA2 Acinetobacter guillouiae KCTC 23200, a genome-scale metabolic model of Acinetobacter guillouiae KCTC 23200, version 2.01: 10 reactions and 19 genes.

reaction | equation | compartment | EC | gene rule | PMID
Alanine Racemase | L-alanine <-> D-alanine | cytosol | 5.1.1.1 | TR14_RS15065 or TR14_RS11225 | -
D-alanine--D-alanine ligase (EC 6.3.2.4) | 2 D-alanine + ATP -> ADP + D-Alanyl-D-alanine + H+ + phosphate | cytosol | 6.3.2.4 | - | -
D-Amino acid dehydrogenase | D-alanine + FAD + H2O -> FADH2 + Ammonium + Pyruvate | cytosol | 1.4.99.1 | TR14_RS20925 or TR14_RS20910 or TR14_RS15070 | -
ala-L[c]:3-oxopropanoate aminotransferase | 2-methyl-3-oxopropanoate + L-alanine <-> (S)-3-aminoisobutyric acid + Pyruvate | cytosol | 2.6.1.18 | TR14_RS17755 or TR14_RS19730 | -
Argininosuccinate Lyase | N(omega)-(L-Arginino)succinate <-> L-arginine + Fumarate | cytosol | 4.3.2.1 | TR14_RS07800 | -
Argininosuccinate Synthase | L-aspartate + ATP + L-citrulline -> AMP + N(omega)-(L-Arginino)succinate + H+ + Diphosphate | cytosol | 6.3.4.5 | TR14_RS20605 | -
Asparagine Synthase (Glutamine-Hydrolysing) | L-aspartate + ATP + L-glutamine + H2O -> AMP + L-asparagine + L-glutamate + H+ + Diphosphate | cytosol | 6.3.5.4 | - | -
L-Asparagine Amidohydrolase / Cyanoamino Acid Metabolism / Nitrogen Metabolism Ec:3.5.1.1 Ec:3.5.1.38 | L-asparagine + H2O -> L-aspartate + Ammonium | cytosol | 3.5.1.38 | TR14_RS03560 | -
L-aspartase | L-aspartate -> Fumarate + Ammonium | cytosol | 4.3.1.1 | TR14_RS18820 or TR14_RS18930 or TR14_RS04800 | -
Aspartate Transaminase | 2-Oxoglutarate + L-aspartate <-> L-glutamate + Oxaloacetate | cytosol | 2.6.1.1 | TR14_RS08335 or TR14_RS07265 or TR14_RS07275 or TR14_RS08635 or TR14_RS03565 or TR14_RS02620 | -

Subsystem: Alanine and aspartate metabolism